Glutathione metabolism in Pararhizobium polonicum

Class: Sulfur metabolism. Proteins placed by automatic annotation (unreviewed entries).

Member: glutathione gamma-glutamate hydrolase (EC 3.4.19.13); gamma-glutamyltransferase (EC 2.3.2.2). Genes: ggt (ADU59_16220, A0A1C7P0G9)
  glutathione + H2O = L-cysteinylglycine + L-glutamate [RHEA:28807]
  an N-terminal (5-L-glutamyl)-[peptide] + an alpha-amino acid = 5-L-glutamyl amino acid + an N-terminal L-alpha-aminoacyl-[peptide] [RHEA:23904]
  an S-substituted glutathione + H2O = an S-substituted L-cysteinylglycine + L-glutamate [RHEA:59468]
